AGORA2 Lachnospiraceae nov ERR1204064: Glycerophospholipid metabolism
Organism: Lachnospiraceae nov ERR1204064
146 reactions and 19 genes.
Reactions are grouped by the subsystem they have in other AGORA2 strains.

reaction | equation | compartment | EC | gene rule | PMID
14-methyl-hexa-decanoyl-ACP[acyl-carrier-protein] transferase | 14-methyl-hexa-decanoyl-ACP + CoA <=> acyl carrier protein + fa12coa,Anteiso-C17:0 CoA Anteisoheptadecanoyl-CoA | cytoplasm | 2.3.1.180 | ERR1204064.contigs.RAST.CDS.202 | -
2-methylbutanoyl-CoA[acyl-carrier-protein] transferase | 2-methylbutanoyl-CoA(4-) + acyl carrier protein <=> 2-methylbutanoyl-ACP,2-methylbutyryl-ACP + CoA | cytoplasm | 2.3.1.180 | ERR1204064.contigs.RAST.CDS.202 | -
12-methyl-tetra-decanoyl-ACP[acyl-carrier-protein] transferase | 12-methyl-tetra-decanoyl-ACP + CoA <=> acyl carrier protein + fa4coa,Anteiso-C15:0 CoA Anteisopentadecanoyl-CoA | cytoplasm | 2.3.1.180 | ERR1204064.contigs.RAST.CDS.202 | -
2-methylpropionyl-CoA[acyl-carrier-protein] transferase | acyl carrier protein + isobutyryl-CoA(4-) <=> 2-methylpropionyl-ACP,isobutyryl-ACP + CoA | cytoplasm | 2.3.1.180 | ERR1204064.contigs.RAST.CDS.202 | -
14-methyl-pentadecanoyl-ACP[acyl-carrier-protein] transferase | 14-methyl-pentadecanoyl-ACP + CoA <=> acyl carrier protein + fa6coa,Iso-C16:0 CoA Isohexadecanoyl-CoA | cytoplasm | 2.3.1.180 | ERR1204064.contigs.RAST.CDS.202 | -
15-methyl-hexa-decanoyl-ACP[acyl-carrier-protein] transferase | 15-methyl-hexa-decanoyl-ACP + CoA <=> acyl carrier protein + fa11coa, Iso-C17:0 CoA Isoheptadecanoyl-CoA | cytoplasm | 2.3.1.180 | ERR1204064.contigs.RAST.CDS.202 | -
13-methyl-tetra-decanoyl-ACP[acyl-carrier-protein] transferase | 13-methyl-tetra-decanoyl-ACP + CoA <=> acyl carrier protein + fa3coa,Iso-C15:0 CoA Isopentadecanoyl-CoA | cytoplasm | 2.3.1.180 | ERR1204064.contigs.RAST.CDS.202 | -
12-methyl-tridecanoyl-ACP[acyl-carrier-protein] transferase | 12-methyl-tridecanoyl-ACP + CoA <=> acyl carrier protein + fa1coa,Iso-C14:0 CoA Isotetradecanoyl-CoA | cytoplasm | 2.3.1.180 | ERR1204064.contigs.RAST.CDS.202 | -
3-methylbutanoyl-CoA[acyl-carrier-protein] transferase | acyl carrier protein + Isovaleryl-CoA <=> 3-methylbutanoyl-ACP,isovaleryl-ACP + CoA | cytoplasm | 2.3.1.180 | ERR1204064.contigs.RAST.CDS.202 | -
hexadecanoyl-ACP[acyl-carrier-protein] transferase | CoA + Palmitoyl-ACP (n-C16:0ACP) <=> acyl carrier protein + Palmitoyl-CoA (n-C16:0CoA) | cytoplasm | 2.3.1.180 | ERR1204064.contigs.RAST.CDS.202 | -
stearyl-ACP[acyl-carrier-protein] transferase | CoA + Octadecanoyl-ACP (n-C18:0ACP) <=> acyl carrier protein + Stearoyl-CoA (n-C18:0CoA) | cytoplasm | 2.3.1.180 | ERR1204064.contigs.RAST.CDS.202 | -
tetradecanoyl-ACP[acyl-carrier-protein] transferase | CoA + Myristoyl-ACP (n-C14:0ACP) <=> acyl carrier protein + Tetradecanoyl-CoA (n-C14:0CoA) | cytoplasm | 2.3.1.180 | ERR1204064.contigs.RAST.CDS.202 | -
myristoyl-1-acylglycerol-3-phosphate O-acyltransferase | 1-tetradecanoyl-sn-glycerol 3-phosphate + Tetradecanoyl-CoA (n-C14:0CoA) => CoA + 1,2-ditetradecanoyl-sn-glycerol 3-phosphate | cytoplasm | 2.3.1.51 | ERR1204064.contigs.RAST.CDS.1486 or ERR1204064.contigs.RAST.CDS.1876 | -
CDP-diacylglycerol synthetase (n-C14:0) | CTP + H+ + 1,2-ditetradecanoyl-sn-glycerol 3-phosphate => CDP-1,2-ditetradecanoylglycerol + Diphosphate | cytoplasm | 2.7.7.41 | ERR1204064.contigs.RAST.CDS.877 | -
Phosphatidylglycerol synthase (n-C14:0) | CDP-1,2-ditetradecanoylglycerol + Glycerol 3-phosphate => CMP + H+ + Phosphatidylglycerophosphate (ditetradecanoyl, n-C14:0) | cytoplasm | 2.7.8.5 | ERR1204064.contigs.RAST.CDS.3110 or ERR1204064.contigs.RAST.CDS.3655 | -
phosphatidylglycerol phosphate phosphatase (n-C14:0) | H2O + Phosphatidylglycerophosphate (ditetradecanoyl, n-C14:0) => Phosphatidylglycerol (ditetradecanoyl, n-C14:0) + phosphate | cytoplasm | 3.1.3.27 | ERR1204064.contigs.RAST.CDS.1100 | -
myristoyl-cardiolipin synthase | 2 Phosphatidylglycerol (ditetradecanoyl, n-C14:0) <=> cardiolipin (tetratetradecanoyl, n-C14:0) + Glycerol | cytoplasm | 2.7.8.- | ERR1204064.contigs.RAST.CDS.1519 or ERR1204064.contigs.RAST.CDS.3650 or ERR1204064.contigs.RAST.CDS.3810 | -
palmitoyl-cardiolipin synthase | 2 Phosphatidylglycerol (dihexadecanoyl, n-C16:0) <=> cardiolipin (tetrahexadecanoyl, n-C16:0) + Glycerol | cytoplasm | 2.7.8.- | ERR1204064.contigs.RAST.CDS.1519 or ERR1204064.contigs.RAST.CDS.3650 or ERR1204064.contigs.RAST.CDS.3810 | -
stearoyl-cardiolipin synthase | 2 Phosphatidylglycerol (dioctadecanoyl, n-C18:0) <=> cardiolipin (tetraoctadecanoyl, n-C18:0) + Glycerol | cytoplasm | 2.7.8.- | ERR1204064.contigs.RAST.CDS.3650 or ERR1204064.contigs.RAST.CDS.3810 or ERR1204064.contigs.RAST.CDS.1519 | -
anteisopentadecanoyl-cardiolipin synthase | 2 Phosphatidylglycerol (12-methyl-tetradecanoyl, anteiso-C15) <=> cardiolipin (12-methyl-tetradecanoyl, anteiso-C15) + Glycerol | cytoplasm | 2.7.8.- | ERR1204064.contigs.RAST.CDS.3810 or ERR1204064.contigs.RAST.CDS.3650 or ERR1204064.contigs.RAST.CDS.1519 | -
anteisoheptadecanoyl-cardiolipin synthase | 2 Phosphatidylglycerol (14-methyl-hexadecanoyl, anteiso-C17) <=> cardiolipin (14-methyl-hexadecanoyl, anteiso-C17) + Glycerol | cytoplasm | 2.7.8.- | ERR1204064.contigs.RAST.CDS.3650 or ERR1204064.contigs.RAST.CDS.3810 or ERR1204064.contigs.RAST.CDS.1519 | -
isotetradecanoyl-cardiolipin synthase | 2 Phosphatidylglycerol (12-methyltridecanoyl, iso-C14) <=> cardiolipin (12-methyl-tridecanoyl, iso-C14) + Glycerol | cytoplasm | 2.7.8.- | ERR1204064.contigs.RAST.CDS.3810 or ERR1204064.contigs.RAST.CDS.3650 or ERR1204064.contigs.RAST.CDS.1519 | -
isopentadecanoyl-cardiolipin synthase | 2 Phosphatidylglycerol (13-methyltetradecanoyl, iso-C15) <=> cardiolipin (13-methyl-tetradecanoyl, iso-C15) + Glycerol | cytoplasm | 2.7.8.- | ERR1204064.contigs.RAST.CDS.1519 or ERR1204064.contigs.RAST.CDS.3810 or ERR1204064.contigs.RAST.CDS.3650 | -
isohexadecanoyl-cardiolipin synthase | 2 Phosphatidylglycerol (14-methylpentadecanoyl, iso-C16) <=> cardiolipin (14-methyl-pentadecanoyl, iso-C16) + Glycerol | cytoplasm | 2.7.8.- | ERR1204064.contigs.RAST.CDS.3810 or ERR1204064.contigs.RAST.CDS.3650 or ERR1204064.contigs.RAST.CDS.1519 | -
isoheptadecanoyl-cardiolipin synthase | 2 Phosphatidylglycerol (15-methyl-hexadecanoyl, iso-C17) <=> cardiolipin (15-methyl-hexadecanoyl, iso-C17) + Glycerol | cytoplasm | 2.7.8.- | ERR1204064.contigs.RAST.CDS.1519 or ERR1204064.contigs.RAST.CDS.3650 or ERR1204064.contigs.RAST.CDS.3810 | -
Glycerol dehydrogenase | Glycerol + NAD+ => glycerone + H+ + NADH | cytoplasm | 1.1.1.6 | ERR1204064.contigs.RAST.CDS.2014 | -
Glycerol Kinase | ATP + Glycerol => ADP + Glycerol 3-phosphate + H+ | cytoplasm | 2.7.1.30 | ERR1204064.contigs.RAST.CDS.1566 | -
glycerol-3-phosphate acyltransferase (C12:0) | Dodecanoyl-ACP (n-C12:0ACP) + Glycerol 3-phosphate => 1-acyl-sn-glycerol 3-phosphate(2-) + acyl carrier protein | cytoplasm | 2.3.1.15 | ERR1204064.contigs.RAST.CDS.1168 and ERR1204064.contigs.RAST.CDS.3891 | -
1-tetradecanoyl-sn-glycerol 3-phosphate O-acyltransferase (n-C12:0) | 1-acyl-sn-glycerol 3-phosphate(2-) + Dodecanoyl-ACP (n-C12:0ACP) => acyl carrier protein + 1,2-didodecanoyl-sn-glycerol 3-phosphate | cytoplasm | 2.3.1.51 | ERR1204064.contigs.RAST.CDS.1486 or ERR1204064.contigs.RAST.CDS.1876 | -
CDP-diacylglycerol synthetase (n-C12:0) | CTP + H+ + 1,2-didodecanoyl-sn-glycerol 3-phosphate => CDP-1,2-didodecanoylglycerol + Diphosphate | cytoplasm | 2.7.7.41 | ERR1204064.contigs.RAST.CDS.877 | -
Phosphatidylglycerol synthase (n-C12:0) | CDP-1,2-didodecanoylglycerol + Glycerol 3-phosphate => CMP + H+ + Phosphatidylglycerophosphate (didodecanoyl, n-C12:0) | cytoplasm | 2.7.8.5 | ERR1204064.contigs.RAST.CDS.3655 or ERR1204064.contigs.RAST.CDS.3110 | -
phosphatidylglycerol phosphate phosphatase (n-C14:0) | H2O + Phosphatidylglycerophosphate (didodecanoyl, n-C12:0) => Phosphatidylglycerol (didodecanoyl, n-C12:0) + phosphate | cytoplasm | 3.1.3.27 | ERR1204064.contigs.RAST.CDS.1100 | -
Lysophospholipase L1 (2-acylglycerophosphotidate, n-C12:0) | 1-acyl-sn-glycerol 3-phosphate(2-) + H2O => laurate + Glycerol 3-phosphate + H+ | cytoplasm | 3.1.1.5 | ERR1204064.contigs.RAST.CDS.1106 | -
glycerol-3-phosphate acyltransferase (C14:0) | Glycerol 3-phosphate + Myristoyl-ACP (n-C14:0ACP) => 1-tetradecanoyl-sn-glycerol 3-phosphate + acyl carrier protein | cytoplasm | 2.3.1.15 | ERR1204064.contigs.RAST.CDS.3891 and ERR1204064.contigs.RAST.CDS.1168 | -
1-tetradecanoyl-sn-glycerol 3-phosphate O-acyltransferase (n-C14:0) | 1-tetradecanoyl-sn-glycerol 3-phosphate + Myristoyl-ACP (n-C14:0ACP) => acyl carrier protein + 1,2-ditetradecanoyl-sn-glycerol 3-phosphate | cytoplasm | 2.3.1.51 | ERR1204064.contigs.RAST.CDS.1876 or ERR1204064.contigs.RAST.CDS.1486 | -
Lysophospholipase L1 (2-acylglycerophosphotidate, n-C14:0) | 1-tetradecanoyl-sn-glycerol 3-phosphate + H2O => Glycerol 3-phosphate + H+ + tetradecanoate (n-C14:0) | cytoplasm | 3.1.1.5 | ERR1204064.contigs.RAST.CDS.1106 | -
glycerol-3-phosphate acyltransferase (C14:1) | Glycerol 3-phosphate + cis-tetradec-7-enoyl-[acyl-carrier protein] (n-C14:1) => 1-tetradec-7-enoyl-sn-glycerol 3-phosphate + acyl carrier protein | cytoplasm | 2.3.1.15 | ERR1204064.contigs.RAST.CDS.1168 and ERR1204064.contigs.RAST.CDS.3891 | -
1-tetradec-7-enoyl-sn-glycerol 3-phosphate O-acyltransferase (n-C14:1) | 1-tetradec-7-enoyl-sn-glycerol 3-phosphate + cis-tetradec-7-enoyl-[acyl-carrier protein] (n-C14:1) => acyl carrier protein + 1,2-ditetradec-7-enoyl-sn-glycerol 3-phosphate | cytoplasm | 2.3.1.51 | ERR1204064.contigs.RAST.CDS.1486 or ERR1204064.contigs.RAST.CDS.1876 | -
CDP-diacylglycerol synthetase (n-C14:1) | CTP + H+ + 1,2-ditetradec-7-enoyl-sn-glycerol 3-phosphate => CDP-1,2-ditetradec-7-enoylglycerol + Diphosphate | cytoplasm | 2.7.7.41 | ERR1204064.contigs.RAST.CDS.877 | -
Phosphatidylglycerol synthase (n-C14:1) | CDP-1,2-ditetradec-7-enoylglycerol + Glycerol 3-phosphate => CMP + H+ + Phosphatidylglycerophosphate (ditetradec-7-enoyl, n-C14:1) | cytoplasm | 2.7.8.5 | ERR1204064.contigs.RAST.CDS.3110 or ERR1204064.contigs.RAST.CDS.3655 | -
phosphatidylglycerol phosphate phosphatase (n-C14:1) | H2O + Phosphatidylglycerophosphate (ditetradec-7-enoyl, n-C14:1) => Phosphatidylglycerol (ditetradec-7-enoyl, n-C14:1) + phosphate | cytoplasm | 3.1.3.27 | ERR1204064.contigs.RAST.CDS.1100 | -
Lysophospholipase L1 (2-acylglycerophosphotidate, n-C14:1) | 1-tetradec-7-enoyl-sn-glycerol 3-phosphate + H2O => Glycerol 3-phosphate + H+ + tetradecenoate (n-C14:1) | cytoplasm | 3.1.1.5 | ERR1204064.contigs.RAST.CDS.1106 | -
glycerol-3-phosphate acyltransferase (C16:0) | Glycerol 3-phosphate + Palmitoyl-ACP (n-C16:0ACP) => 1-hexadecanoyl-sn-glycerol 3-phosphate + acyl carrier protein | cytoplasm | 2.3.1.15 | ERR1204064.contigs.RAST.CDS.3891 and ERR1204064.contigs.RAST.CDS.1168 | -
palmitoyl-1-acylglycerol-3-phosphate O-acyltransferase | 1-hexadecanoyl-sn-glycerol 3-phosphate + Palmitoyl-CoA (n-C16:0CoA) => CoA + 1,2-dihexadecanoyl-sn-glycerol 3-phosphate | cytoplasm | 2.3.1.51 | ERR1204064.contigs.RAST.CDS.1876 or ERR1204064.contigs.RAST.CDS.1486 | -
CDP-diacylglycerol synthetase (n-C16:0) | CTP + H+ + 1,2-dihexadecanoyl-sn-glycerol 3-phosphate => CDP-1,2-dihexadecanoylglycerol + Diphosphate | cytoplasm | 2.7.7.41 | ERR1204064.contigs.RAST.CDS.877 | -
Phosphatidylglycerol synthase (n-C16:0) | CDP-1,2-dihexadecanoylglycerol + Glycerol 3-phosphate => CMP + H+ + Phosphatidylglycerophosphate (dihexadecanoyl, n-C16:0) | cytoplasm | 2.7.8.5 | ERR1204064.contigs.RAST.CDS.3110 or ERR1204064.contigs.RAST.CDS.3655 | -
phosphatidylglycerol phosphate phosphatase (n-C16:0) | H2O + Phosphatidylglycerophosphate (dihexadecanoyl, n-C16:0) => Phosphatidylglycerol (dihexadecanoyl, n-C16:0) + phosphate | cytoplasm | 3.1.3.27 | ERR1204064.contigs.RAST.CDS.1100 | -
1-hexadecanoyl-sn-glycerol 3-phosphate O-acyltransferase (n-C16:0) | 1-hexadecanoyl-sn-glycerol 3-phosphate + Palmitoyl-ACP (n-C16:0ACP) => acyl carrier protein + 1,2-dihexadecanoyl-sn-glycerol 3-phosphate | cytoplasm | 2.3.1.51 | ERR1204064.contigs.RAST.CDS.1876 or ERR1204064.contigs.RAST.CDS.1486 | -
Lysophospholipase L1 (2-acylglycerophosphotidate, n-C16:0) | 1-hexadecanoyl-sn-glycerol 3-phosphate + H2O => Glycerol 3-phosphate + H+ + Hexadecanoate (n-C16:0) | cytoplasm | 3.1.1.5 | ERR1204064.contigs.RAST.CDS.1106 | -
glycerol-3-phosphate acyltransferase (C16:1) | Glycerol 3-phosphate + cis-hexadec-9-enoyl-[acyl-carrier protein] (n-C16:1) => 1-hexadec-9-enoyl-sn-glycerol 3-phosphate + acyl carrier protein | cytoplasm | 2.3.1.15 | ERR1204064.contigs.RAST.CDS.1168 and ERR1204064.contigs.RAST.CDS.3891 | -
1-hexadec-7-enoyl-sn-glycerol 3-phosphate O-acyltransferase (n-C16:1) | 1-hexadec-9-enoyl-sn-glycerol 3-phosphate + cis-hexadec-9-enoyl-[acyl-carrier protein] (n-C16:1) => acyl carrier protein + 1,2-dihexadec-9-enoyl-sn-glycerol 3-phosphate | cytoplasm | 2.3.1.51 | ERR1204064.contigs.RAST.CDS.1876 or ERR1204064.contigs.RAST.CDS.1486 | -
CDP-diacylglycerol synthetase (n-C16:1) | CTP + H+ + 1,2-dihexadec-9-enoyl-sn-glycerol 3-phosphate => CDP-1,2-dihexadec-9-enoylglycerol + Diphosphate | cytoplasm | 2.7.7.41 | ERR1204064.contigs.RAST.CDS.877 | -
Phosphatidylglycerol synthase (n-C16:1) | CDP-1,2-dihexadec-9-enoylglycerol + Glycerol 3-phosphate => CMP + H+ + Phosphatidylglycerophosphate (dihexadec-9-enoyl, n-C16:1) | cytoplasm | 2.7.8.5 | ERR1204064.contigs.RAST.CDS.3110 or ERR1204064.contigs.RAST.CDS.3655 | -
phosphatidylglycerol phosphate phosphatase (n-C16:1) | H2O + Phosphatidylglycerophosphate (dihexadec-9-enoyl, n-C16:1) => Phosphatidylglycerol (dihexadec-9-enoyl, n-C16:1) + phosphate | cytoplasm | 3.1.3.27 | ERR1204064.contigs.RAST.CDS.1100 | -
Lysophospholipase L1 (2-acylglycerophosphotidate, n-C16:1) | 1-hexadec-9-enoyl-sn-glycerol 3-phosphate + H2O => Glycerol 3-phosphate + H+ + Hexadecenoate (n-C16:1) | cytoplasm | 3.1.1.5 | ERR1204064.contigs.RAST.CDS.1106 | -
glycerol-3-phosphate acyltransferase (C18:0) | Glycerol 3-phosphate + Octadecanoyl-ACP (n-C18:0ACP) => 1-octadecanoyl-sn-glycerol 3-phosphate + acyl carrier protein | cytoplasm | 2.3.1.15 | ERR1204064.contigs.RAST.CDS.1168 and ERR1204064.contigs.RAST.CDS.3891 | -
stearoyl-1-acylglycerol-3-phosphate O-acyltransferase | 1-octadecanoyl-sn-glycerol 3-phosphate + Stearoyl-CoA (n-C18:0CoA) => CoA + 1,2-dioctadecanoyl-sn-glycerol 3-phosphate | cytoplasm | 2.3.1.51 | ERR1204064.contigs.RAST.CDS.1486 or ERR1204064.contigs.RAST.CDS.1876 | -
CDP-diacylglycerol synthetase (n-C18:0) | CTP + H+ + 1,2-dioctadecanoyl-sn-glycerol 3-phosphate => CDP-1,2-dioctadecanoylglycerol + Diphosphate | cytoplasm | 2.7.7.41 | ERR1204064.contigs.RAST.CDS.877 | -
Phosphatidylglycerol synthase (n-C18:0) | CDP-1,2-dioctadecanoylglycerol + Glycerol 3-phosphate => CMP + H+ + Phosphatidylglycerophosphate (dioctadecanoyl, n-C18:0) | cytoplasm | 2.7.8.5 | ERR1204064.contigs.RAST.CDS.3110 or ERR1204064.contigs.RAST.CDS.3655 | -
phosphatidylglycerol phosphate phosphatase (n-C18:0) | H2O + Phosphatidylglycerophosphate (dioctadecanoyl, n-C18:0) => Phosphatidylglycerol (dioctadecanoyl, n-C18:0) + phosphate | cytoplasm | 3.1.3.27 | ERR1204064.contigs.RAST.CDS.1100 | -
Phosphatidylserine syntase (n-C18:0) | CDP-1,2-dioctadecanoylglycerol + L-serine => CMP + H+ + phosphatidylserine (dioctadecanoyl, n-C18:0) | cytoplasm | 2.7.8.8 | - | -
Phosphatidylserine decarboxylase (n-C18:0) | H+ + phosphatidylserine (dioctadecanoyl, n-C18:0) => CO2 + phosphatidylethanolamine (dioctadecanoyl, n-C18:0) | cytoplasm | 4.1.1.65 | - | -
1-octadecanoyl-sn-glycerol 3-phosphate O-acyltransferase (n-C18:0) | 1-octadecanoyl-sn-glycerol 3-phosphate + Octadecanoyl-ACP (n-C18:0ACP) => acyl carrier protein + 1,2-dioctadecanoyl-sn-glycerol 3-phosphate | cytoplasm | 2.3.1.51 | ERR1204064.contigs.RAST.CDS.1486 or ERR1204064.contigs.RAST.CDS.1876 | -
Lysophospholipase L1 (2-acylglycerophosphotidate, n-C18:0) | 1-octadecanoyl-sn-glycerol 3-phosphate + H2O => Glycerol 3-phosphate + H+ + octadecanoate (n-C18:0) | cytoplasm | 3.1.1.5 | ERR1204064.contigs.RAST.CDS.1106 | -
glycerol-3-phosphate acyltransferase (C18:1) | Glycerol 3-phosphate + cis-octadec-11-enoyl-[acyl-carrier protein] (n-C18:1) => 1-octadec-11-enoyl-sn-glycerol 3-phosphate + acyl carrier protein | cytoplasm | 2.3.1.15 | ERR1204064.contigs.RAST.CDS.3891 and ERR1204064.contigs.RAST.CDS.1168 | -
1-octadec-7-enoyl-sn-glycerol 3-phosphate O-acyltransferase (n-C18:1) | 1-octadec-11-enoyl-sn-glycerol 3-phosphate + cis-octadec-11-enoyl-[acyl-carrier protein] (n-C18:1) => acyl carrier protein + 1,2-dioctadec-11-enoyl-sn-glycerol 3-phosphate | cytoplasm | 2.3.1.51 | ERR1204064.contigs.RAST.CDS.1486 or ERR1204064.contigs.RAST.CDS.1876 | -
CDP-diacylglycerol synthetase (n-C18:1) | CTP + H+ + 1,2-dioctadec-11-enoyl-sn-glycerol 3-phosphate => CDP-1,2-dioctadec-11-enoylglycerol + Diphosphate | cytoplasm | 2.7.7.41 | ERR1204064.contigs.RAST.CDS.877 | -
Phosphatidylglycerol synthase (n-C18:1) | CDP-1,2-dioctadec-11-enoylglycerol + Glycerol 3-phosphate => CMP + H+ + Phosphatidylglycerophosphate (dioctadec-11-enoyl, n-C18:1) | cytoplasm | 2.7.8.5 | ERR1204064.contigs.RAST.CDS.3655 or ERR1204064.contigs.RAST.CDS.3110 | -
phosphatidylglycerol phosphate phosphatase (n-C18:1) | H2O + Phosphatidylglycerophosphate (dioctadec-11-enoyl, n-C18:1) => Phosphatidylglycerol (dioctadec-11-enoyl, n-C18:1) + phosphate | cytoplasm | 3.1.3.27 | ERR1204064.contigs.RAST.CDS.1100 | -
Lysophospholipase L1 (2-acylglycerophosphotidate, n-C18:1) | 1-octadec-11-enoyl-sn-glycerol 3-phosphate + H2O => Glycerol 3-phosphate + H+ + octadecenoate (n-C18:1) | cytoplasm | 3.1.1.5 | ERR1204064.contigs.RAST.CDS.1106 | -
anteisopentadecanoyl-glycerol-3-phosphate O-acyltransferase | fa4coa,Anteiso-C15:0 CoA Anteisopentadecanoyl-CoA + Glycerol 3-phosphate + H+ => 1-anteisopentadecanoyl-sn-glycerol 3-phosphate (12-methyl-tetradecanoyl, anteiso-C15) + CoA | cytoplasm | 2.3.1.15 | ERR1204064.contigs.RAST.CDS.1168 and ERR1204064.contigs.RAST.CDS.3891 | -
anteisopentadecanoyl-1-acylglycerol-3-phosphate O-acyltransferase | 1-anteisopentadecanoyl-sn-glycerol 3-phosphate (12-methyl-tetradecanoyl, anteiso-C15) + fa4coa,Anteiso-C15:0 CoA Anteisopentadecanoyl-CoA => CoA + H+ + 1,2-dianteisopentadecanoyl-sn-glycerol 3-phosphate (12-methyl-tetradecanoyl, anteiso-C15) | cytoplasm | 2.3.1.51 | ERR1204064.contigs.RAST.CDS.1486 or ERR1204064.contigs.RAST.CDS.1876 | -
anteisopentadecanoyl-phosphatidate cytidylyltransferase | CTP + H+ + 1,2-dianteisopentadecanoyl-sn-glycerol 3-phosphate (12-methyl-tetradecanoyl, anteiso-C15) => CDP-1,2-dianteisopentadecanoylglycerol (12-methyl-tetradecanoyl, anteiso-C15) + Diphosphate | cytoplasm | 2.7.7.41 | ERR1204064.contigs.RAST.CDS.877 | -
anteisopentadecanoyl-CDPdiacylglycerolsn-glycerol-3-phosphate 3-phosphatidyltransferase | CDP-1,2-dianteisopentadecanoylglycerol (12-methyl-tetradecanoyl, anteiso-C15) + Glycerol 3-phosphate => CMP + H+ + Phosphatidylglycerophosphate (12-methyl-tetradecanoyl, anteiso-C15) | cytoplasm | 2.7.8.5 | ERR1204064.contigs.RAST.CDS.3655 or ERR1204064.contigs.RAST.CDS.3110 | -
anteisopentadecanoyl-Phosphatidylglycerophosphate phosphohydrolase | H2O + Phosphatidylglycerophosphate (12-methyl-tetradecanoyl, anteiso-C15) => Phosphatidylglycerol (12-methyl-tetradecanoyl, anteiso-C15) + phosphate | cytoplasm | 3.1.3.27 | ERR1204064.contigs.RAST.CDS.1100 | -
anteisoheptadecanoyl-glycerol-3-phosphate O-acyltransferase | fa12coa,Anteiso-C17:0 CoA Anteisoheptadecanoyl-CoA + Glycerol 3-phosphate => 1-anteisoheptadecanoyl-sn-glycerol 3-phosphate (14-methyl-hexadecanoyl, anteiso-C17) + CoA | cytoplasm | 2.3.1.15 | ERR1204064.contigs.RAST.CDS.3891 and ERR1204064.contigs.RAST.CDS.1168 | -
anteisoheptadecanoyl-1-acylglycerol-3-phosphate O-acyltransferase | 1-anteisoheptadecanoyl-sn-glycerol 3-phosphate (14-methyl-hexadecanoyl, anteiso-C17) + fa12coa,Anteiso-C17:0 CoA Anteisoheptadecanoyl-CoA => CoA + 1,2-dianteisoheptadecanoyl-sn-glycerol 3-phosphate (14-methyl-hexadecanoyl, anteiso-C17) | cytoplasm | 2.3.1.51 | ERR1204064.contigs.RAST.CDS.1876 or ERR1204064.contigs.RAST.CDS.1486 | -
anteisoheptadecanoyl-phosphatidate cytidylyltransferase | CTP + H+ + 1,2-dianteisoheptadecanoyl-sn-glycerol 3-phosphate (14-methyl-hexadecanoyl, anteiso-C17) => CDP-1,2-dianteisoheptadecanoylglycerol (14-methyl-hexadecanoyl, anteiso-C17) + Diphosphate | cytoplasm | 2.7.7.41 | ERR1204064.contigs.RAST.CDS.877 | -
anteisoheptadecanoyl-CDPdiacylglycerolsn-glycerol-3-phosphate 3-phosphatidyltransferase | CDP-1,2-dianteisoheptadecanoylglycerol (14-methyl-hexadecanoyl, anteiso-C17) + Glycerol 3-phosphate => CMP + H+ + Phosphatidylglycerophosphate (14-methyl-hexadecanoyl, anteiso-C17) | cytoplasm | 2.7.8.5 | ERR1204064.contigs.RAST.CDS.3655 or ERR1204064.contigs.RAST.CDS.3110 | -
anteisoheptadecanoyl-Phosphatidylglycerophosphate phosphohydrolase | H2O + Phosphatidylglycerophosphate (14-methyl-hexadecanoyl, anteiso-C17) => Phosphatidylglycerol (14-methyl-hexadecanoyl, anteiso-C17) + phosphate | cytoplasm | 3.1.3.27 | ERR1204064.contigs.RAST.CDS.1100 | -
anteisoheptadecanoyl-CDPdiacylglycerol-serine O-phosphatidyltransferase | CDP-1,2-dianteisoheptadecanoylglycerol (14-methyl-hexadecanoyl, anteiso-C17) + L-serine => CMP + H+ + Phosphatidylserine (14-methyl-hexadecanoyl, anteiso-C17) | cytoplasm | 2.7.8.8 | - | -
anteisoheptadecanoyl-phosphatidylserine decarboxylase | H+ + Phosphatidylserine (14-methyl-hexadecanoyl, anteiso-C17) => CO2 + Phosphatidylethanolamine (14-methyl-hexadecanoyl, anteiso-C17) | cytoplasm | 4.1.1.65 | - | -
isotetradecanoyl-glycerol-3-phosphate O-acyltransferase | Glycerol 3-phosphate + H+ + fa1coa,Iso-C14:0 CoA Isotetradecanoyl-CoA => 1-isotetradecanoyl-sn-glycerol 3-phosphate (12-methyl-tridecanoyl, iso-C14) + CoA | cytoplasm | 2.3.1.15 | ERR1204064.contigs.RAST.CDS.3891 and ERR1204064.contigs.RAST.CDS.1168 | -
isotetradecanoyl-1-acylglycerol-3-phosphate O-acyltransferase | 1-isotetradecanoyl-sn-glycerol 3-phosphate (12-methyl-tridecanoyl, iso-C14) + fa1coa,Iso-C14:0 CoA Isotetradecanoyl-CoA => CoA + H+ + 1,2-diisotetradecanoyl-sn-glycerol 3-phosphate (12-methyl-tridecanoyl, iso-C14) | cytoplasm | 2.3.1.51 | ERR1204064.contigs.RAST.CDS.1486 or ERR1204064.contigs.RAST.CDS.1876 | -
isotetradecanoyl-phosphatidate cytidylyltransferase | CTP + H+ + 1,2-diisotetradecanoyl-sn-glycerol 3-phosphate (12-methyl-tridecanoyl, iso-C14) => CDP-1,2-diisotetradecanoylglycerol (12-methyl-tridecanoyl, iso-C14) + Diphosphate | cytoplasm | 2.7.7.41 | ERR1204064.contigs.RAST.CDS.877 | -
isotetradecanoyl-CDPdiacylglycerolsn-glycerol-3-phosphate 3-phosphatidyltransferase | CDP-1,2-diisotetradecanoylglycerol (12-methyl-tridecanoyl, iso-C14) + Glycerol 3-phosphate => CMP + H+ + Phosphatidylglycerophosphate (12-methyltridecanoyl, iso-C14) | cytoplasm | 2.7.8.5 | ERR1204064.contigs.RAST.CDS.3655 or ERR1204064.contigs.RAST.CDS.3110 | -
isotetradecanoyl-Phosphatidylglycerophosphate phosphohydrolase | H2O + Phosphatidylglycerophosphate (12-methyltridecanoyl, iso-C14) => Phosphatidylglycerol (12-methyltridecanoyl, iso-C14) + phosphate | cytoplasm | 3.1.3.27 | ERR1204064.contigs.RAST.CDS.1100 | -
isopentadecanoyl-glycerol-3-phosphate O-acyltransferase | Glycerol 3-phosphate + H+ + fa3coa,Iso-C15:0 CoA Isopentadecanoyl-CoA => 1-isopentadecanoyl-sn-glycerol 3-phosphate (13-methyl-tetradecanoyl, iso-C15) + CoA | cytoplasm | 2.3.1.15 | ERR1204064.contigs.RAST.CDS.3891 and ERR1204064.contigs.RAST.CDS.1168 | -
isopentadecanoyl-1-acylglycerol-3-phosphate O-acyltransferase | 1-isopentadecanoyl-sn-glycerol 3-phosphate (13-methyl-tetradecanoyl, iso-C15) + fa3coa,Iso-C15:0 CoA Isopentadecanoyl-CoA => CoA + H+ + 1,2-diisopentadecanoyl-sn-glycerol 3-phosphate (13-methyl-tetradecanoyl, iso-C15) | cytoplasm | 2.3.1.51 | ERR1204064.contigs.RAST.CDS.1486 or ERR1204064.contigs.RAST.CDS.1876 | -
isopentadecanoyl-phosphatidate cytidylyltransferase | CTP + H+ + 1,2-diisopentadecanoyl-sn-glycerol 3-phosphate (13-methyl-tetradecanoyl, iso-C15) => CDP-1,2-diisopentadecanoylglycerol (13-methyl-tetradecanoyl, iso-C15) + Diphosphate | cytoplasm | 2.7.7.41 | ERR1204064.contigs.RAST.CDS.877 | -
isopentadecanoyl-CDPdiacylglycerolsn-glycerol-3-phosphate 3-phosphatidyltransferase | CDP-1,2-diisopentadecanoylglycerol (13-methyl-tetradecanoyl, iso-C15) + Glycerol 3-phosphate => CMP + H+ + Phosphatidylglycerophosphate (13-methyltetradecanoyl, iso-C15) | cytoplasm | 2.7.8.5 | ERR1204064.contigs.RAST.CDS.3655 or ERR1204064.contigs.RAST.CDS.3110 | -
isopentadecanoyl-Phosphatidylglycerophosphate phosphohydrolase | H2O + Phosphatidylglycerophosphate (13-methyltetradecanoyl, iso-C15) => Phosphatidylglycerol (13-methyltetradecanoyl, iso-C15) + phosphate | cytoplasm | 3.1.3.27 | ERR1204064.contigs.RAST.CDS.1100 | -
isohexadecanoyl-glycerol-3-phosphate O-acyltransferase | Glycerol 3-phosphate + H+ + fa6coa,Iso-C16:0 CoA Isohexadecanoyl-CoA => 1-isohexadecanoyl-sn-glycerol 3-phosphate (14-methyl-pentadecanoyl, iso-C16) + CoA | cytoplasm | 2.3.1.15 | ERR1204064.contigs.RAST.CDS.1168 and ERR1204064.contigs.RAST.CDS.3891 | -
isohexadecanoyl-1-acylglycerol-3-phosphate O-acyltransferase | 1-isohexadecanoyl-sn-glycerol 3-phosphate (14-methyl-pentadecanoyl, iso-C16) + fa6coa,Iso-C16:0 CoA Isohexadecanoyl-CoA => CoA + H+ + 1,2-diisohexadecanoyl-sn-glycerol 3-phosphate (14-methyl-pentadecanoyl, iso-C16) | cytoplasm | 2.3.1.51 | ERR1204064.contigs.RAST.CDS.1486 or ERR1204064.contigs.RAST.CDS.1876 | -
isohexadecanoyl-phosphatidate cytidylyltransferase | CTP + H+ + 1,2-diisohexadecanoyl-sn-glycerol 3-phosphate (14-methyl-pentadecanoyl, iso-C16) => CDP-1,2-diisohexadecanoylglycerol (14-methyl-pentadecanoyl, iso-C16) + Diphosphate | cytoplasm | 2.7.7.41 | ERR1204064.contigs.RAST.CDS.877 | -
isohexadecanoyl-CDPdiacylglycerolsn-glycerol-3-phosphate 3-phosphatidyltransferase | CDP-1,2-diisohexadecanoylglycerol (14-methyl-pentadecanoyl, iso-C16) + Glycerol 3-phosphate => CMP + H+ + Phosphatidylglycerophosphate (14-methylpentadecanoyl, iso-C16) | cytoplasm | 2.7.8.5 | ERR1204064.contigs.RAST.CDS.3110 or ERR1204064.contigs.RAST.CDS.3655 | -
isohexadecanoyl-Phosphatidylglycerophosphate phosphohydrolase | H2O + Phosphatidylglycerophosphate (14-methylpentadecanoyl, iso-C16) => Phosphatidylglycerol (14-methylpentadecanoyl, iso-C16) + phosphate | cytoplasm | 3.1.3.27 | ERR1204064.contigs.RAST.CDS.1100 | -
isoheptadecanoyl-glycerol-3-phosphate O-acyltransferase | Glycerol 3-phosphate + fa11coa, Iso-C17:0 CoA Isoheptadecanoyl-CoA => 1-isoheptadecanoyl-sn-glycerol 3-phosphate (15-methyl-hexadecanoyl, iso-C17) + CoA | cytoplasm | 2.3.1.15 | ERR1204064.contigs.RAST.CDS.1168 and ERR1204064.contigs.RAST.CDS.3891 | -
isoheptadecanoyl-1-acylglycerol-3-phosphate O-acyltransferase | 1-isoheptadecanoyl-sn-glycerol 3-phosphate (15-methyl-hexadecanoyl, iso-C17) + fa11coa, Iso-C17:0 CoA Isoheptadecanoyl-CoA => CoA + 1,2-diisoheptadecanoyl-sn-glycerol 3-phosphate (15-methyl-hexadecanoyl, iso-C17) | cytoplasm | 2.3.1.51 | ERR1204064.contigs.RAST.CDS.1486 or ERR1204064.contigs.RAST.CDS.1876 | -
isoheptadecanoyl-phosphatidate cytidylyltransferase | CTP + H+ + 1,2-diisoheptadecanoyl-sn-glycerol 3-phosphate (15-methyl-hexadecanoyl, iso-C17) => CDP-1,2-diisoheptadecanoylglycerol (15-methyl-hexadecanoyl, iso-C17) + Diphosphate | cytoplasm | 2.7.7.41 | ERR1204064.contigs.RAST.CDS.877 | -
isoheptadecanoyl-CDPdiacylglycerolsn-glycerol-3-phosphate 3-phosphatidyltransferase | CDP-1,2-diisoheptadecanoylglycerol (15-methyl-hexadecanoyl, iso-C17) + Glycerol 3-phosphate => CMP + H+ + Phosphatidylglycerophosphate (15-methyl-hexadecanoyl, iso-C17) | cytoplasm | 2.7.8.5 | ERR1204064.contigs.RAST.CDS.3110 or ERR1204064.contigs.RAST.CDS.3655 | -
isoheptadecanoyl-Phosphatidylglycerophosphate phosphohydrolase | H2O + Phosphatidylglycerophosphate (15-methyl-hexadecanoyl, iso-C17) => Phosphatidylglycerol (15-methyl-hexadecanoyl, iso-C17) + phosphate | cytoplasm | 3.1.3.27 | ERR1204064.contigs.RAST.CDS.1100 | -
isoheptadecanoyl-CDPdiacylglycerol-serine O-phosphatidyltransferase | CDP-1,2-diisoheptadecanoylglycerol (15-methyl-hexadecanoyl, iso-C17) + L-serine => CMP + H+ + Phosphatidylserine (15-methyl-hexadecanoyl, iso-C17) | cytoplasm | 2.7.8.8 | - | -
isoheptadecanoyl-phosphatidylserine decarboxylase | H+ + Phosphatidylserine (15-methyl-hexadecanoyl, iso-C17) => CO2 + Phosphatidylethanolamine (15-methyl-hexadecanoyl, iso-C17) | cytoplasm | 4.1.1.65 | - | -
glycerol-3-phosphate cytidylyltransferase | CTP + Glycerol 3-phosphate + H+ => CDPglycerol + Diphosphate | cytoplasm | 2.7.7.39 | - | -
Glycerol-3-Phosphate Dehydrogenase (NAD) | Glycerol 3-phosphate + NAD+ <=> Dihydroxyacetone phosphate + H+ + NADH | cytoplasm | 1.1.1.94 | ERR1204064.contigs.RAST.CDS.3892 | -
Alkaline Phosphatase | Dihydroxyacetone phosphate + H2O => glycerone + phosphate | cytoplasm | 3.1.3.1 | ERR1204064.contigs.RAST.CDS.3502 | -
glycerol-3-phosphate dehydrogenase (NADP) | Glycerol 3-phosphate + NADP+ => Dihydroxyacetone phosphate + H+ + NADPH | cytoplasm | 1.1.1.94 | ERR1204064.contigs.RAST.CDS.3892 | -
Glycerophosphodiester Phosphodiesterase (Glycerophosphocholine) | sn-Glycero-3-phosphocholine + H2O => Choline + Glycerol 3-phosphate + H+ | cytoplasm | 3.1.4.2, 3.1.4.46 | ERR1204064.contigs.RAST.CDS.3175 or ERR1204064.contigs.RAST.CDS.553 | -
Lysophospholipase L1 (2-acylglycerophosphoethanolamine, n-C12:0) | 1-Acyl-sn-glycero-3-phosphoethanolamine (n-C12:0) + H2O => laurate + sn-Glycero-3-phosphoethanolamine + H+ | cytoplasm | 3.1.1.5 | ERR1204064.contigs.RAST.CDS.1106 | -
Glycerophosphodiester phosphodiesterase (Glycerophosphoethanolamine) | sn-Glycero-3-phosphoethanolamine + H2O => Ethanolamine + Glycerol 3-phosphate + H+ | cytoplasm | 3.1.4.46 | ERR1204064.contigs.RAST.CDS.553 or ERR1204064.contigs.RAST.CDS.3175 | -
Lysophospholipase L1 (2-acylglycerophosphoethanolamine, n-C14:0) | 1-Acyl-sn-glycero-3-phosphoethanolamine (n-C14:0) + H2O => sn-Glycero-3-phosphoethanolamine + H+ + tetradecanoate (n-C14:0) | cytoplasm | 3.1.1.5 | ERR1204064.contigs.RAST.CDS.1106 | -
Lysophospholipase L1 (2-acylglycerophosphoethanolamine, n-C14:1) | 1-Acyl-sn-glycero-3-phosphoethanolamine (n-C14:1) + H2O => sn-Glycero-3-phosphoethanolamine + H+ + tetradecenoate (n-C14:1) | cytoplasm | 3.1.1.5 | ERR1204064.contigs.RAST.CDS.1106 | -
Lysophospholipase L1 (2-acylglycerophosphoethanolamine, n-C16:0) | 1-Acyl-sn-glycero-3-phosphoethanolamine (n-C16:0) + H2O => sn-Glycero-3-phosphoethanolamine + H+ + Hexadecanoate (n-C16:0) | cytoplasm | 3.1.1.5 | ERR1204064.contigs.RAST.CDS.1106 | -
Lysophospholipase L1 (2-acylglycerophosphoethanolamine, n-C16:1) | 1-Acyl-sn-glycero-3-phosphoethanolamine (n-C16:1) + H2O => sn-Glycero-3-phosphoethanolamine + H+ + Hexadecenoate (n-C16:1) | cytoplasm | 3.1.1.5 | ERR1204064.contigs.RAST.CDS.1106 | -
Lysophospholipase L1 (2-acylglycerophosphoethanolamine, n-C18:0) | 1-Acyl-sn-glycero-3-phosphoethanolamine (n-C18:0) + H2O => sn-Glycero-3-phosphoethanolamine + H+ + octadecanoate (n-C18:0) | cytoplasm | 3.1.1.5 | ERR1204064.contigs.RAST.CDS.1106 | -
Lysophospholipase L1 (2-acylglycerophosphoethanolamine, n-C18:1) | 1-Acyl-sn-glycero-3-phosphoethanolamine (n-C18:1) + H2O => sn-Glycero-3-phosphoethanolamine + H+ + octadecenoate (n-C18:1) | cytoplasm | 3.1.1.5 | ERR1204064.contigs.RAST.CDS.1106 | -
Lysophospholipase L1 (2-acylglycerophosphoglycerol, n-C12:0) | 1-Acyl-sn-glycero-3-phosphoglycerol (n-C12:0) + H2O => laurate + Glycerophosphoglycerol + H+ | cytoplasm | 3.1.1.5 | ERR1204064.contigs.RAST.CDS.1106 | -
Glycerophosphodiester phosphodiesterase (Glycerophosphoglycerol) | Glycerophosphoglycerol + H2O => Glycerol 3-phosphate + Glycerol + H+ | cytoplasm | 3.1.4.46 | ERR1204064.contigs.RAST.CDS.553 or ERR1204064.contigs.RAST.CDS.3175 | -
Lysophospholipase L1 (2-acylglycerophosphoglycerol, n-C14:0) | 1-Acyl-sn-glycero-3-phosphoglycerol (n-C14:0) + H2O => Glycerophosphoglycerol + H+ + tetradecanoate (n-C14:0) | cytoplasm | 3.1.1.5 | ERR1204064.contigs.RAST.CDS.1106 | -
Lysophospholipase L1 (2-acylglycerophosphoglycerol, n-C14:1) | 1-Acyl-sn-glycero-3-phosphoglycerol (n-C14:1) + H2O => Glycerophosphoglycerol + H+ + tetradecenoate (n-C14:1) | cytoplasm | 3.1.1.5 | ERR1204064.contigs.RAST.CDS.1106 | -
Lysophospholipase L1 (2-acylglycerophosphoglycerol, n-C16:0) | 1-Acyl-sn-glycero-3-phosphoglycerol (n-C16:0) + H2O => Glycerophosphoglycerol + H+ + Hexadecanoate (n-C16:0) | cytoplasm | 3.1.1.5 | ERR1204064.contigs.RAST.CDS.1106 | -
Lysophospholipase L1 (2-acylglycerophosphoglycerol, n-C16:1) | 1-Acyl-sn-glycero-3-phosphoglycerol (n-C16:1) + H2O => Glycerophosphoglycerol + H+ + Hexadecenoate (n-C16:1) | cytoplasm | 3.1.1.5 | ERR1204064.contigs.RAST.CDS.1106 | -
Lysophospholipase L1 (2-acylglycerophosphoglycerol, n-C18:0) | 1-Acyl-sn-glycero-3-phosphoglycerol (n-C18:0) + H2O => Glycerophosphoglycerol + H+ + octadecanoate (n-C18:0) | cytoplasm | 3.1.1.5 | ERR1204064.contigs.RAST.CDS.1106 | -
Lysophospholipase L1 (2-acylglycerophosphoglycerol, n-C18:1) | 1-Acyl-sn-glycero-3-phosphoglycerol (n-C18:1) + H2O => Glycerophosphoglycerol + H+ + octadecenoate (n-C18:1) | cytoplasm | 3.1.1.5 | ERR1204064.contigs.RAST.CDS.1106 | -
Lysophospholipase L2 (2-acylglycerophosphotidate, n-C12:0) | 2-dodecanoyl-sn-glycerol 3-phosphate + H2O => laurate + Glycerol 3-phosphate + 2 H+ | cytoplasm | 3.1.1.5 | ERR1204064.contigs.RAST.CDS.1106 | -
Lysophospholipase L2 (2-acylglycerophosphotidate, n-C14:0) | 2-tetradecanoyl-sn-glycerol 3-phosphate + H2O => Glycerol 3-phosphate + 2 H+ + tetradecanoate (n-C14:0) | cytoplasm | 3.1.1.5 | ERR1204064.contigs.RAST.CDS.1106 | -
Lysophospholipase L2 (2-acylglycerophosphotidate, n-C14:1) | 2-tetradec-7-enoyl-sn-glycerol 3-phosphate + H2O => Glycerol 3-phosphate + 2 H+ + tetradecenoate (n-C14:1) | cytoplasm | 3.1.1.5 | ERR1204064.contigs.RAST.CDS.1106 | -
Lysophospholipase L2 (2-acylglycerophosphotidate, n-C16:0) | 2-hexadecanoyl-sn-glycerol 3-phosphate + H2O => Glycerol 3-phosphate + 2 H+ + Hexadecanoate (n-C16:0) | cytoplasm | 3.1.1.5 | ERR1204064.contigs.RAST.CDS.1106 | -
Lysophospholipase L2 (2-acylglycerophosphotidate, n-C16:1) | 2-hexadec-9-enoyl-sn-glycerol 3-phosphate + H2O => Glycerol 3-phosphate + 2 H+ + Hexadecenoate (n-C16:1) | cytoplasm | 3.1.1.5 | ERR1204064.contigs.RAST.CDS.1106 | -
Lysophospholipase L2 (2-acylglycerophosphotidate, n-C18:0) | 2-octadecanoyl-sn-glycerol 3-phosphate + H2O => Glycerol 3-phosphate + 2 H+ + octadecanoate (n-C18:0) | cytoplasm | 3.1.1.5 | ERR1204064.contigs.RAST.CDS.1106 | -
Lysophospholipase L2 (2-acylglycerophosphotidate, n-C18:1) | 2-octadec-11-enoyl-sn-glycerol 3-phosphate + H2O => Glycerol 3-phosphate + 2 H+ + octadecenoate (n-C18:1) | cytoplasm | 3.1.1.5 | ERR1204064.contigs.RAST.CDS.1106 | -
Lysophospholipase L2 (2-acylglycerophosphoethanolamine, n-C12:0) | 2-Acyl-sn-glycero-3-phosphoethanolamine (n-C12:0) + H2O => laurate + sn-Glycero-3-phosphoethanolamine + H+ | cytoplasm | 3.1.1.5 | ERR1204064.contigs.RAST.CDS.1106 | -
Lysophospholipase L2 (2-acylglycerophosphoethanolamine, n-C14:0) | 2-Acyl-sn-glycero-3-phosphoethanolamine (n-C14:0) + H2O => sn-Glycero-3-phosphoethanolamine + H+ + tetradecanoate (n-C14:0) | cytoplasm | 3.1.1.5 | ERR1204064.contigs.RAST.CDS.1106 | -
Lysophospholipase L2 (2-acylglycerophosphoethanolamine, n-C14:1) | 2-Acyl-sn-glycero-3-phosphoethanolamine (n-C14:1) + H2O => sn-Glycero-3-phosphoethanolamine + H+ + tetradecenoate (n-C14:1) | cytoplasm | 3.1.1.5 | ERR1204064.contigs.RAST.CDS.1106 | -
Lysophospholipase L2 (2-acylglycerophosphoethanolamine, n-C16:0) | 2-Acyl-sn-glycero-3-phosphoethanolamine (n-C16:0) + H2O => sn-Glycero-3-phosphoethanolamine + H+ + Hexadecanoate (n-C16:0) | cytoplasm | 3.1.1.5 | ERR1204064.contigs.RAST.CDS.1106 | -
Lysophospholipase L2 (2-acylglycerophosphoethanolamine, n-C16:1) | 2-Acyl-sn-glycero-3-phosphoethanolamine (n-C16:1) + H2O => sn-Glycero-3-phosphoethanolamine + H+ + Hexadecenoate (n-C16:1) | cytoplasm | 3.1.1.5 | ERR1204064.contigs.RAST.CDS.1106 | -
Lysophospholipase L2 (2-acylglycerophosphoethanolamine, n-C18:0) | 2-Acyl-sn-glycero-3-phosphoethanolamine (n-C18:0) + H2O => sn-Glycero-3-phosphoethanolamine + H+ + octadecanoate (n-C18:0) | cytoplasm | 3.1.1.5 | ERR1204064.contigs.RAST.CDS.1106 | -
Lysophospholipase L2 (2-acylglycerophosphoethanolamine, n-C18:1) | 2-Acyl-sn-glycero-3-phosphoethanolamine (n-C18:1) + H2O => sn-Glycero-3-phosphoethanolamine + H+ + octadecenoate (n-C18:1) | cytoplasm | 3.1.1.5 | ERR1204064.contigs.RAST.CDS.1106 | -
Lysophospholipase L2 (2-acylglycerophosphoglycerol, n-C12:0) | 2-Acyl-sn-glycero-3-phosphoglycerol (n-C12:0) + H2O => laurate + Glycerophosphoglycerol + H+ | cytoplasm | 3.1.1.5 | ERR1204064.contigs.RAST.CDS.1106 | -
Lysophospholipase L2 (2-acylglycerophosphoglycerol, n-C14:0) | 2-Acyl-sn-glycero-3-phosphoglycerol (n-C14:0) + H2O => Glycerophosphoglycerol + H+ + tetradecanoate (n-C14:0) | cytoplasm | 3.1.1.5 | ERR1204064.contigs.RAST.CDS.1106 | -
Lysophospholipase L2 (2-acylglycerophosphoglycerol, n-C14:1) | 2-Acyl-sn-glycero-3-phosphoglycerol (n-C14:1) + H2O => Glycerophosphoglycerol + H+ + tetradecenoate (n-C14:1) | cytoplasm | 3.1.1.5 | ERR1204064.contigs.RAST.CDS.1106 | -
Lysophospholipase L2 (2-acylglycerophosphoglycerol, n-C16:0) | 2-Acyl-sn-glycero-3-phosphoglycerol (n-C16:0) + H2O => Glycerophosphoglycerol + H+ + Hexadecanoate (n-C16:0) | cytoplasm | 3.1.1.5 | ERR1204064.contigs.RAST.CDS.1106 | -
Lysophospholipase L2 (2-acylglycerophosphoglycerol, n-C16:1) | 2-Acyl-sn-glycero-3-phosphoglycerol (n-C16:1) + H2O => Glycerophosphoglycerol + H+ + Hexadecenoate (n-C16:1) | cytoplasm | 3.1.1.5 | ERR1204064.contigs.RAST.CDS.1106 | -
Lysophospholipase L2 (2-acylglycerophosphoglycerol, n-C18:0) | 2-Acyl-sn-glycero-3-phosphoglycerol (n-C18:0) + H2O => Glycerophosphoglycerol + H+ + octadecanoate (n-C18:0) | cytoplasm | 3.1.1.5 | ERR1204064.contigs.RAST.CDS.1106 | -
Lysophospholipase L2 (2-acylglycerophosphoglycerol, n-C18:1) | 2-Acyl-sn-glycero-3-phosphoglycerol (n-C18:1) + H2O => Glycerophosphoglycerol + H+ + octadecenoate (n-C18:1) | cytoplasm | 3.1.1.5 | ERR1204064.contigs.RAST.CDS.1106 | -

Genes: ERR1204064.contigs.RAST.CDS.202, ERR1204064.contigs.RAST.CDS.1486, ERR1204064.contigs.RAST.CDS.1876, ERR1204064.contigs.RAST.CDS.3502, ERR1204064.contigs.RAST.CDS.1519, ERR1204064.contigs.RAST.CDS.3650, ERR1204064.contigs.RAST.CDS.3810, ERR1204064.contigs.RAST.CDS.877, ERR1204064.contigs.RAST.CDS.1168, ERR1204064.contigs.RAST.CDS.3891, ERR1204064.contigs.RAST.CDS.3892, ERR1204064.contigs.RAST.CDS.2014, ERR1204064.contigs.RAST.CDS.1566, ERR1204064.contigs.RAST.CDS.3175, ERR1204064.contigs.RAST.CDS.553, ERR1204064.contigs.RAST.CDS.1106, ERR1204064.contigs.RAST.CDS.1100, ERR1204064.contigs.RAST.CDS.3655, ERR1204064.contigs.RAST.CDS.3110